MapMan bin: Protein biosynthesis > ribosome biogenesis > small ribosomal subunit (SSU) > SSU proteome > component RPS15a
Species: Avicennia marina
Database: MapMan bin assignment (PLAZA 5.0)
Identifier: 17.1.3.1.17
Parent bin: Protein biosynthesis > ribosome biogenesis > small ribosomal subunit (SSU) > SSU proteome

Genes assigned to this bin (5):
- MSTRG.11000
- MSTRG.12633
- MSTRG.17841
- MSTRG.18591
- MSTRG.12639
